# Or6k2
Organism: Mus musculus (translated from human by orthology)
Identifier: E9Q4G0

Regulation collected from pathway and interaction resources:
1. E2f4 (Transcription factor E2F4) regulates transcription of Or6k2 [HTRIdb; PMID 17531812]